One subsystem of AGORA2 Brevundimonas subvibrioides ATCC 15264, a genome-scale metabolic model of Brevundimonas subvibrioides ATCC 15264, version 2.01: 5 reactions and 8 genes.

reaction | equation | compartment | EC | gene rule | PMID
Acetoacetyl Coenzyme A:Acetate Coa-Transferase | Acetoacetate + ATP + Coenzyme A => Acetoacetyl-CoA + AMP + Diphosphate | cytosol | 6.2.1.16 | (BRESU_RS12050 or BRESU_RS10055 or BRESU_RS15760 or BRESU_RS11740) and unknown gene | -
Acetate Coenzyme A Ligase (ADP-Forming) | ATP + Coenzyme A + Propionate => ADP + hydrogenphosphate + Propanoyl-CoA | cytosol | 6.2.1.13 | BRESU_RS14380 and unknown gene | -
Propionyl-CoA carboxylase | ATP + Bicarbonate + Propanoyl-CoA => ADP + proton + (S)-methylmalonyl-CoA(5-) + hydrogenphosphate | cytosol | 6.4.1.3 | BRESU_RS07230 | -
methylmalonyl-CoA epimerase | (R)-methylmalonyl-CoA(5-) <=> (S)-methylmalonyl-CoA(5-) | cytosol | 5.1.99.1 | BRESU_RS09715 | -
Methylmalonyl-CoA mutase | Succinyl-CoA <=> (R)-methylmalonyl-CoA(5-) | cytosol | 5.4.99.2 | BRESU_RS15795 | -

Subsystem: Propanoate metabolism